Protein modification > phosphorylation > protein serine/threonine phosphatase superfamily > PPM/PP2C Mn/Mg-dependent phosphatase families > clade D phosphatase
Capsicum annuum, MapMan bin assignment (PLAZA 5.0)

Identifier: 18.4.25.2.4
Parent bin: Protein modification > phosphorylation > protein serine/threonine phosphatase superfamily > PPM/PP2C Mn/Mg-dependent phosphatase families

Genes assigned to this bin (14):
CAN.G588.94, CAN.G608.35, CAN.G729.8, CAN.G606.39, CAN.G1475.5, CAN.G890.35, CAN.G867.1, CAN.G867.7, CAN.G694.76, CAN.G1075.7, CAN.G417.3, CAN.G1161.33, CAN.G694.72, CAN.G354.64
